BIOMASS (hanpo-GEM): C5-Branched dibasic acid metabolism
Organism: Ogataea polymorpha
3 reactions and 3 genes.

reaction | equation | compartment | EC | gene rule | PMID
r_0016: 2-aceto-2-hydroxybutanoate synthase | 2-oxobutanoate + H+ + pyruvate → (S)-2-acetyl-2-hydroxybutanoate + CO2 | mitochondrion | 2.2.1.6 | (Hanpo2_15610 and Hanpo2_15448) or Hanpo2_15448 | -
r_0061: 3-isopropylmalate dehydrogenase | (2R,3S)-3-isopropylmalate + NAD → (2S)-2-isopropyl-3-oxosuccinate + H+ + NADH | cytoplasm | 1.1.1.85 | Hanpo2_17429 | -
r_0097: acetolactate synthase | H+ + 2 pyruvate → 2-acetyllactic acid + CO2 | mitochondrion | 2.2.1.6 | (Hanpo2_15610 and Hanpo2_15448) or Hanpo2_15448 | -

Genes: Hanpo2_15610, Hanpo2_15448, Hanpo2_17429